A KEGG organism pathway
Organism: Pseudogemmatithrix spongiicola (Prokaryotes > Bacteria > Gemmatimonadota > Pseudogemmatithrix)
The steps and any description are KEGG's general ones. This genome's genes are matched to them by orthology.
Only part of this genome's gene assignments is listed here.

[Reaction sequence 1 (genes listed for only part of it)]
Step 1: GTP => Formamidopyrimidine nucleoside triphosphate. GTP + H2O <=> Formamidopyrimidine nucleoside triphosphate (R00428, EC 3.5.4.16). Catalysed by GTP cyclohydrolase IA: folE (Strain318_000572).
Step 2: Formamidopyrimidine nucleoside triphosphate => 2,5-Diaminopyrimidine nucleoside triphosphate. Formamidopyrimidine nucleoside triphosphate + H2O <=> 2,5-Diaminopyrimidine nucleoside triphosphate + Formate (R05046, EC 3.5.4.16). Catalysed by GTP cyclohydrolase IA: folE.
Step 3: 2,5-Diaminopyrimidine nucleoside triphosphate <=> 2,5-Diamino-6-(5'-triphosphoryl-3',4'-trihydroxy-2'-oxopentyl)-amino-4-oxopyrimidine (R05048, EC 3.5.4.16). Catalysed by GTP cyclohydrolase IA: folE.
Step 4: 2,5-Diamino-6-(5'-triphosphoryl-3',4'-trihydroxy-2'-oxopentyl)-amino-4-oxopyrimidine => 7,8-Dihydroneopterin 3'-triphosphate. 7,8-Dihydroneopterin 3'-triphosphate + H2O <=> 2,5-Diamino-6-(5'-triphosphoryl-3',4'-trihydroxy-2'-oxopentyl)-amino-4-oxopyrimidine (R04639, EC 3.5.4.16). Catalysed by GTP cyclohydrolase IA: folE.
Step 5: 7,8-Dihydroneopterin 3'-triphosphate => 6-Carboxy-5,6,7,8-tetrahydropterin. Reaction R09959.
Step 6: 6-Carboxy-5,6,7,8-tetrahydropterin => 7-Carboxy-7-carbaguanine. 6-Carboxy-5,6,7,8-tetrahydropterin <=> 7-Carboxy-7-carbaguanine + Ammonia (R10002, EC 4.3.99.3). Catalysed by 7-carboxy-7-deazaguanine synthase: queE (Strain318_002439).
Step 7: 7-Carboxy-7-carbaguanine => 7-Cyano-7-carbaguanine. 2 ATP + Ammonia + 7-Carboxy-7-carbaguanine <=> 2 AMP + 2 Diphosphate + 7-Cyano-7-carbaguanine (R09978, EC 6.3.4.20). Catalysed by 7-cyano-7-deazaguanine synthase: queC (Strain318_002438).
Step 8: 7-Cyano-7-carbaguanine => 7-Aminomethyl-7-carbaguanine. 7-Aminomethyl-7-carbaguanine + 2 NADP+ <=> 7-Cyano-7-carbaguanine + 2 NADPH + 2 H+ (R07605, EC 1.7.1.13). Catalysed by 7-cyano-7-deazaguanine reductase: queF (Strain318_002944).

[Further reactions]
Dihydropteroate => Dihydrofolate. ATP + Dihydropteroate + L-Glutamate <=> ADP + Orthophosphate + Dihydrofolate (R02237, EC 6.3.2.12, 6.3.2.17). Catalysed by dihydrofolate synthase / folylpolyglutamate synthase: Strain318_001634.
GTP => (8S)-3',8-Cyclo-7,8-dihydroguanosine 5'-triphosphate. GTP + S-Adenosyl-L-methionine + Reduced acceptor <=> (8S)-3',8-Cyclo-7,8-dihydroguanosine 5'-triphosphate + 5'-Deoxyadenosine + L-Methionine + Acceptor (R09394, EC 4.1.99.22). Catalysed by GTP 3',8-cyclase: moaA (Strain318_001522).
(8S)-3',8-Cyclo-7,8-dihydroguanosine 5'-triphosphate => Precursor Z. (8S)-3',8-Cyclo-7,8-dihydroguanosine 5'-triphosphate + H2O <=> Precursor Z + Diphosphate (R11372, EC 4.6.1.17). Catalysed by cyclic pyranopterin monophosphate synthase: moaC (Strain318_002040).
Tetrahydrofolate <=> THF-L-glutamate. ATP + Tetrahydrofolate + L-Glutamate <=> ADP + Orthophosphate + THF-L-glutamate (R00942, EC 6.3.2.17). Catalysed by dihydrofolate synthase / folylpolyglutamate synthase: Strain318_001634.
4a-Hydroxytetrahydrobiopterin => Dihydrobiopterin. 4a-Hydroxytetrahydrobiopterin <=> Dihydrobiopterin + H2O (R04734, EC 4.2.1.96). Catalysed by 4a-hydroxytetrahydrobiopterin dehydratase: Strain318_002559.
THF-polyglutamate <=> THF-polyglutamate. ATP + THF-polyglutamate(n) + L-Glutamate <=> ADP + Orthophosphate + THF-polyglutamate(n+1) (R04241, EC 6.3.2.17). Catalysed by dihydrofolate synthase / folylpolyglutamate synthase: Strain318_001634.

Name of this pathway: Folate biosynthesis - Pseudogemmatithrix spongiicola
KEGG pathway pspc00790
Class: Metabolism > Metabolism of cofactors and vitamins

[Modules complete in this genome]
PreQ1 biosynthesis, GTP => 7-Aminomethyl-7-deazaguanine (M00988)
